Organism: Calditerricola satsumensis. Proteins placed by automatic annotation (unreviewed entries).

Member: pyridoxal 5'-phosphate synthase (glutamine hydrolyzing) (EC 4.3.3.6). Genes: pdxS (GCM10007043_22270, A0A8J3FC96)
  aldehydo-D-ribose 5-phosphate + D-glyceraldehyde 3-phosphate + L-glutamine = pyridoxal 5'-phosphate + L-glutamate + phosphate + 3 H2O + H(+) [RHEA:31507]
Member: pyridoxal 5'-phosphate synthase (glutamine hydrolyzing) (EC 4.3.3.6); glutaminase (EC 3.5.1.2). Genes: pdxT (GCM10007043_22260, A0A8J3BJE8)
  aldehydo-D-ribose 5-phosphate + D-glyceraldehyde 3-phosphate + L-glutamine = pyridoxal 5'-phosphate + L-glutamate + phosphate + 3 H2O + H(+) [RHEA:31507]
  L-glutamine + H2O = L-glutamate + NH4(+) [RHEA:15889]

Pathway: pyridoxal 5'-phosphate biosynthesis (cofactor biosynthesis) in Calditerricola satsumensis.
